Molybdopterin biosynthesis in Corticimicrobacter populi

Class: Cofactor biosynthesis. Proteins placed by automatic annotation (unreviewed entries).

Member: molybdopterin synthase (EC 2.8.1.12). Genes: DD235_01745 (A0A2V1K145)
  2 [molybdopterin-synthase sulfur-carrier protein]-C-terminal-Gly-aminoethanethioate + cyclic pyranopterin phosphate + H2O = molybdopterin + 2 [molybdopterin-synthase sulfur-carrier protein]-C-terminal Gly-Gly + 2 H(+) [RHEA:26333]
Member: molybdopterin adenylyltransferase (EC 2.7.7.75). Genes: DD235_06845 (A0A2V1JYR3)
  molybdopterin + ATP + H(+) = adenylyl-molybdopterin + diphosphate [RHEA:31331]
Member: molybdopterin molybdotransferase (EC 2.10.1.1). Genes: DD235_01740 (A0A2V1K636)
  adenylyl-molybdopterin + molybdate = Mo-molybdopterin + AMP + H(+) [RHEA:35047]
Member: GTP 3',8-cyclase (EC 4.1.99.22). Genes: moaA (DD235_01645, A0A2V1K5R1)
  GTP + AH2 + S-adenosyl-L-methionine = (8S)-3',8-cyclo-7,8-dihydroguanosine 5'-triphosphate + 5'-deoxyadenosine + L-methionine + A + H(+) [RHEA:49576]
Member: cyclic pyranopterin monophosphate synthase (EC 4.6.1.17). Genes: moaC (DD235_01755, A0A2V1K3W9)
  (8S)-3',8-cyclo-7,8-dihydroguanosine 5'-triphosphate = cyclic pyranopterin phosphate + diphosphate [RHEA:49580]
Other members. Genes: DD235_01750 (A0A2V1K5S8)
